A KEGG organism pathway
Organism: Pyrenophora tritici-repentis (Eukaryotes > Fungi > Ascomycetes > Dothideomycetes)
Projected from a reference pathway through KEGG orthologs, so not all of it need apply to this organism.

Reaction sequence 1:
Step 1: Pimeloyl-[acyl-carrier protein] => 8-Amino-7-oxononanoate. Pimeloyl-[acyl-carrier protein] + L-Alanine <=> 8-Amino-7-oxononanoate + Acyl-carrier protein + CO2 (R10124, EC 2.3.1.47). Catalysed by 8-amino-7-oxononanoate synthase: PtrM4_004250 (6340206).
Step 2: New starting compound: Pimeloyl-CoA => 8-Amino-7-oxononanoate. Pimeloyl-CoA + L-Alanine <=> 8-Amino-7-oxononanoate + CoA + CO2 (R03210, EC 2.3.1.47). Catalysed by 8-amino-7-oxononanoate synthase: PtrM4_004250.
Step 3: 8-Amino-7-oxononanoate => 7,8-Diaminononanoate. S-Adenosyl-L-methionine + 8-Amino-7-oxononanoate <=> S-Adenosyl-4-methylthio-2-oxobutanoate + 7,8-Diaminononanoate (R03231, EC 2.6.1.62). Catalysed by bifunctional dethiobiotin synthetase / spermidine---8-amino-7-oxononanoate transaminase: PtrM4_004240 (6340114).
Step 4: 7,8-Diaminononanoate => Dethiobiotin. ATP + 7,8-Diaminononanoate + CO2 <=> ADP + Orthophosphate + Dethiobiotin (R03182, EC 6.3.3.3). Catalysed by bifunctional dethiobiotin synthetase / spermidine---8-amino-7-oxononanoate transaminase: PtrM4_004240.
Step 5: Dethiobiotin => Biotin. Dethiobiotin + Sulfur donor + 2 S-Adenosyl-L-methionine + 2 e- + 2 H+ <=> Biotin + 2 L-Methionine + 2 5'-Deoxyadenosine (R01078, EC 2.8.1.6). Catalysed by biotin synthase: PtrM4_004260 (90953868).

Further reactions:
  Malonyl-[acp] methyl ester => 3-Ketoglutaryl-[acp] methyl ester. Malonyl-[acp] methyl ester + Malonyl-[acyl-carrier protein] <=> 3-Ketoglutaryl-[acp] methyl ester + CO2 + Acyl-carrier protein (R10115, EC 2.3.1.179). Catalysed by 3-oxoacyl-[acyl-carrier-protein] synthase II: PtrM4_130040 (6348005).
  3-Ketoglutaryl-[acp] methyl ester => 3-Hydroxyglutaryl-[acp] methyl ester. 3-Ketoglutaryl-[acp] methyl ester + NADPH + H+ <=> 3-Hydroxyglutaryl-[acp] methyl ester + NADP+ (R10116, EC 1.1.1.100). Catalysed by 3-oxoacyl-[acyl-carrier protein] reductase: PtrM4_047470 (6344539), PtrM4_150820 (6346466), PtrM4_035110 (6347319), PtrM4_083210 (6348362).
  Glutaryl-[acp] methyl ester => 3-Ketopimeloyl-[acp] methyl ester. Glutaryl-[acp] methyl ester + Malonyl-[acyl-carrier protein] <=> 3-Ketopimeloyl-[acp] methyl ester + CO2 + Acyl-carrier protein (R10119, EC 2.3.1.179). Catalysed by 3-oxoacyl-[acyl-carrier-protein] synthase II: PtrM4_130040.
  3-Ketopimeloyl-[acp] methyl ester => 3-Hydroxypimeloyl-[acp] methyl ester. 3-Ketopimeloyl-[acp] methyl ester + NADPH + H+ <=> 3-Hydroxypimeloyl-[acp] methyl ester + NADP+ (R10120, EC 1.1.1.100). Catalysed by 3-oxoacyl-[acyl-carrier protein] reductase: PtrM4_047470, PtrM4_150820, PtrM4_035110, PtrM4_083210.
  8-Amino-7-(carboxyamino)nonanoate => Dethiobiotin. 8-Amino-7-(carboxyamino)nonanoate + ATP <=> Dethiobiotin + ADP + Orthophosphate (R12934, EC 6.3.3.3). Catalysed by bifunctional dethiobiotin synthetase / spermidine---8-amino-7-oxononanoate transaminase: PtrM4_004240.
  8-Amino-7-oxononanoate => 7,8-Diaminononanoate. Spermidine + 8-Amino-7-oxononanoate <=> N-(3-Aminopropyl)-4-aminobutanal + 7,8-Diaminononanoate (R13517, EC 2.6.1.127). Catalysed by bifunctional dethiobiotin synthetase / spermidine---8-amino-7-oxononanoate transaminase: PtrM4_004240.
  Biotin => Biotinyl-5'-AMP. ATP + Biotin <=> Diphosphate + Biotinyl-5'-AMP (R01074, EC 6.3.4.10, 6.3.4.11, 6.3.4.15, 6.3.4.9). Catalysed by biotin---protein ligase: PtrM4_146620 (6346849).
  Biotinyl-5'-AMP => Holo-[carboxylase]. Biotinyl-5'-AMP + Apo-[carboxylase] <=> AMP + Holo-[carboxylase] (R05145, EC 6.3.4.10, 6.3.4.11, 6.3.4.15, 6.3.4.9). Catalysed by biotin---protein ligase: PtrM4_146620.

The pathway described above: Biotin metabolism - Pyrenophora tritici-repentis
KEGG pathway ptrr00780
Class: Metabolism > Metabolism of cofactors and vitamins

Modules complete in this genome:
  Biotin biosynthesis, pimeloyl-ACP/CoA => biotin (M00123)
